A KEGG organism pathway
Organism: Actinomyces massiliensis (Prokaryotes > Bacteria > Actinomycetota > Actinomyces)
Genes are placed on KEGG's reference pathway by orthology. The organism may not use every step.

## Reactions
  Phosphatidate => CDP-diacylglycerol. CTP + Phosphatidate <=> Diphosphate + CDP-diacylglycerol (R01799, EC 2.7.7.41). Catalysed by phosphatidate cytidylyltransferase: QU670_05250, QU670_05860.
  1,2-Diacyl-sn-glycerol => Phosphatidate. ATP + 1,2-Diacyl-sn-glycerol <=> ADP + Phosphatidate (R02240, EC 2.7.1.107). Catalysed by diacylglycerol kinase (ATP): QU670_08575.
  sn-Glycero-3-phosphocholine => sn-Glycerol 3-phosphate + Choline. sn-Glycero-3-phosphocholine + H2O <=> Choline + sn-Glycerol 3-phosphate (R01030, EC 3.1.4.46). Catalysed by glycerophosphoryl diester phosphodiesterase: QU670_03270, QU670_10480.
  sn-Glycerol 3-phosphate <=> Glycerone phosphate. sn-Glycerol 3-phosphate + NAD+ <=> Glycerone phosphate + NADH + H+ (R00842, EC 1.1.1.94). Catalysed by glycerol-3-phosphate dehydrogenase (NAD(P)+): QU670_06690.
  1-Acyl-sn-glycerol 3-phosphate => Phosphatidate. Phosphatidate + CoA <=> 1-Acyl-sn-glycerol 3-phosphate + Acyl-CoA (R02241, EC 2.3.1.51). Catalysed by 1-acyl-sn-glycerol-3-phosphate acyltransferase: QU670_07195.
  sn-Glycerol 3-phosphate <=> Glycerone phosphate. sn-Glycerol 3-phosphate + NADP+ <=> Glycerone phosphate + NADPH + H+ (R00844, EC 1.1.1.94). Catalysed by glycerol-3-phosphate dehydrogenase (NAD(P)+): QU670_06690.
  sn-Glycerol 3-phosphate <=> Glycerone phosphate. sn-Glycerol 3-phosphate + FAD <=> Glycerone phosphate + FADH2 (R00848, EC 1.1.5.3). Catalysed by glycerol-3-phosphate dehydrogenase: QU670_02990.
  sn-Glycerol 3-phosphate => CDP-glycerol. CTP + sn-Glycerol 3-phosphate <=> Diphosphate + CDP-glycerol (R00856, EC 2.7.7.39). Catalysed by glycerol-3-phosphate cytidylyltransferase: QU670_02920.
  sn-Glycero-3-phosphoethanolamine => Ethanolamine + sn-Glycerol 3-phosphate. sn-Glycero-3-phosphoethanolamine + H2O <=> Ethanolamine + sn-Glycerol 3-phosphate (R01470, EC 3.1.4.46). Catalysed by glycerophosphoryl diester phosphodiesterase: QU670_03270, QU670_10480.
  CDP-diacylglycerol => Phosphatidylglycerophosphate. CDP-diacylglycerol + sn-Glycerol 3-phosphate <=> CMP + Phosphatidylglycerophosphate (R01801, EC 2.7.8.5). Catalysed by CDP-diacylglycerol---glycerol-3-phosphate 3-phosphatidyltransferase: pgsA (QU670_06455).
  Phosphatidylglycerol => Cardiolipin. 2 Phosphatidylglycerol <=> Cardiolipin + Glycerol (R07390, EC 2.7.8.-). Catalysed by cardiolipin synthase A/B: QU670_12890.
  CDP-diacylglycerol => Phosphatidylcholine. CDP-diacylglycerol + Choline <=> CMP + Phosphatidylcholine (R05794, EC 2.7.8.24). Catalysed by phosphatidylcholine synthase: QU670_01980.

## Other genes on the map
  QU670_05855: lysophospholipid acyltransferase family protein

This pathway is Glycerophospholipid metabolism - Actinomyces massiliensis.
KEGG pathway amas00564
Class: Metabolism > Lipid metabolism
